Phosphatidylethanolamine biosynthesis in Alkalicoccus urumqiensis

Class: Phospholipid metabolism. Proteins placed by automatic annotation (unreviewed entries).

Other members. Genes: psd (C6I21_11510, A0A2P6MFM5)
